2838947.3 (emmamglass/ProbioticsAndWomensHealth): Fluorobenzoate degradation
Organism: Enterobacter quasimori
7 reactions and 3 genes.
The model file names no subsystems; reactions are grouped by the subsystem or pathway that their identifiers have in BiGG, VMH, KEGG or MetaCyc, so a group may be only a fragment of its pathway.
Gene identifiers with a prefix, such as bmu:Bmul_3240, appear to be sequence matches in KEGG and can belong to other species.

- 4-Fluorobenzoate + NADH + O2 + H+ <-> 4-Fluorocyclohexadiene-cis,cis-1,2-diol-1-carboxylate + NAD in the cytosol. 4-fluorobenzoate,NADH:oxygen oxidoreductase (1,2-hydroxylating) (EC 1.14.12.10), encoded by bmu:Bmul_3240.
- 2-Fluorobenzoate + NADH + O2 + H+ <-> 2-Fluorocyclohexadiene-cis,cis-1,2-diol-1-carboxylate + NAD in the cytosol. 2-fluorobenzoate,NADH:oxygen oxidoreductase (1,2-hydroxylating) (EC 1.14.12.10), encoded by bmu:Bmul_3240.
- 3-Fluorobenzoate + NADH + O2 + H+ <-> 3-Fluorocyclohexadiene-cis,cis-1,2-diol-1-carboxylate + NAD in the cytosol. 3-fluorobenzoate,NADH:oxygen oxidoreductase (1,2-hydroxylating) (EC 1.14.12.10), encoded by bmu:Bmul_3240.
- NADH + O2 + H+ + 2-Fluorobenzoate <-> 6-Fluorocyclohexadiene-cis,cis-1,2-diol-1-carboxylate + NAD in the cytosol. 2-fluorobenzoate,NADH:oxygen oxidoreductase (1,2-hydroxylating) (EC 1.14.12.10), encoded by bmu:Bmul_3240.
- NADH + O2 + H+ + 3-Fluorobenzoate <-> 5-Fluorocyclohexadiene-cis,cis-1,2-diol-1-carboxylate + NAD in the cytosol. 3-fluorobenzoate,NADH:oxygen oxidoreductase (1,2-hydroxylating) (EC 1.14.12.10), encoded by bmu:Bmul_3240.
- 5-Fluoromuconolactone + H2O <-> F- + 2 H+ + Maleylacetate in the cytosol. 5-fluoromuconolactone lactonohydrolase (EC 3.1.1.45), encoded by lgl:AO203_08880 or ecli:ECNIH5_01180.
- 4-Fluoromuconolactone + H2O <-> 2 H+ + F- + Maleylacetate in the cytosol. 4-fluoromuconolactone lactonohydrolase (EC 3.1.1.45), encoded by lgl:AO203_08880 or ecli:ECNIH5_01180.

Genes: bmu:Bmul_3240, lgl:AO203_08880, ecli:ECNIH5_01180